Tetrahydrofolate interconversion in Reichenbachiella faecimaris

Class: One-carbon metabolism. Proteins placed by automatic annotation (unreviewed entries).

Member: glycine hydroxymethyltransferase (EC 2.1.2.1). Genes: glyA (SAMN04488029_2800, A0A1W2GHX3)
  (6R)-5,10-methylene-5,6,7,8-tetrahydrofolate + glycine + H2O = (6S)-5,6,7,8-tetrahydrofolate + L-serine [RHEA:15481]
Member: methylenetetrahydrofolate reductase (NADH) (EC 1.5.1.54); methylenetetrahydrofolate reductase [NAD(P)H] (EC 1.5.1.20). Genes: SAMN04488029_0773 (A0A1W2G7X3)
  (6S)-5-methyl-5,6,7,8-tetrahydrofolate + NAD(+) = (6R)-5,10-methylene-5,6,7,8-tetrahydrofolate + NADH + H(+) [RHEA:19821]
Member: formate--tetrahydrofolate ligase (EC 6.3.4.3). Genes: fhs (SAMN04488029_2385, A0A1W2GEU5)
  (6S)-5,6,7,8-tetrahydrofolate + formate + ATP = (6R)-10-formyltetrahydrofolate + ADP + phosphate [RHEA:20221]
Member: methylenetetrahydrofolate dehydrogenase (NADP(+)) (EC 1.5.1.5); methenyltetrahydrofolate cyclohydrolase (EC 3.5.4.9). Genes: folD (SAMN04488029_3129, A0A1W2GJP5)
  (6R)-5,10-methylene-5,6,7,8-tetrahydrofolate + NADP(+) = (6R)-5,10-methenyltetrahydrofolate + NADPH [RHEA:22812]
  (6R)-5,10-methenyltetrahydrofolate + H2O = (6R)-10-formyltetrahydrofolate + H(+) [RHEA:23700]
